Phosphatidylglycerol biosynthesis in Pseudomonas fluvialis

Class: Phospholipid metabolism. Proteins placed by automatic annotation (unreviewed entries).

Sub-pathway: phosphatidylglycerol from CDP-diacylglycerol
Step 2 of 2: phosphatidylglycerophosphatase (EC 3.1.3.27). Genes: HNP49_000226 (A0A7X0BR85)
  a 1,2-diacyl-sn-glycero-3-phospho-(1'-sn-glycero-3'-phosphate) + H2O = a 1,2-diacyl-sn-glycero-3-phospho-(1'-sn-glycerol) + phosphate [RHEA:33751]
